L-kynurenine degradation in Lapillicoccus jejuensis

Class: Amino-acid degradation. Proteins placed by automatic annotation (unreviewed entries).

Sub-pathway: L-alanine and anthranilate from L-kynurenine
Step 1 of 1: kynureninase (EC 3.7.1.3). Genes: kynU (FB458_3591, A0A542E551)
  L-kynurenine + H2O = anthranilate + L-alanine + H(+) [RHEA:16813]
  3-hydroxy-L-kynurenine + H2O = 3-hydroxyanthranilate + L-alanine + H(+) [RHEA:25143]
